Organism: Triticum dicoccoides
Source: MapMan bin assignment (PLAZA 5.0)

Genes assigned to this bin (1):
- LOC119269799 (EKC/KEOPS complex subunit bud32-like)

MapMan bin: Protein modification > phosphorylation > protein kinase (BUD32)
Identifier: 18.4.9
Parent bin: Protein modification > phosphorylation
